MapMan bin: Lipid metabolism > lipid droplet-associated activities > associated factor (LDAP)
Species: Lolium perenne
Database: MapMan bin assignment (PLAZA 5.0)
Identifier: 5.9.5
Parent bin: Lipid metabolism > lipid droplet-associated activities

Genes assigned to this bin (2):
- V3.Lp_chr1_0G3822
- V3.Lp_chr4_0G20686
